One subsystem of AGORA2 Collinsella aerofaciens ERR2230078, a genome-scale metabolic model of Collinsella aerofaciens ERR2230078, version 2.01: 7 reactions and 1 gene.

- Fe2+ + Protoporphyrin → 2 proton + Protoheme in the cytosol. Ferrochelatase, Cytosol, no gene assigned.
- L-Glutamate 1-semialdehyde ⇌ 5-Amino-4-oxopentanoate in the cytosol. glutamate-1-semialdehyde aminotransferase (EC 5.4.3.8), no gene assigned.
- 2 5-Amino-4-oxopentanoate → 2 Water + proton + Porphobilinogen in the cytosol. Porphobilinogen Synthase (EC 4.2.1.24), no gene assigned.
- Water + 4 Porphobilinogen → Hydroxymethylbilane + 4 Ammonium in the cytosol. Hydroxymethylbilane Synthase (EC 2.5.1.61, 4.3.1.8), no gene assigned.
- Hydroxymethylbilane → Water + Uroporphyrinogen III in the cytosol. Uroporphyrinogen-Iii Synthase (EC 4.2.1.75), no gene assigned.
- 4 proton + Uroporphyrinogen III → 4 Carbon dioxide + Coproporphyrinogen III in the cytosol. Uroporphyrinogen Decarboxylase (Uroporphyrinogen Iii) (EC 4.1.1.37), no gene assigned.
- Coproporphyrinogen III + 2 proton + O2 → 2 Carbon dioxide + 2 Water + Protoporphyrinogen IX in the cytosol. Coproporphyrinogen Oxidase (O2 Required) (EC 1.3.3.3), encoded by ERR2230078.contigs.RAST.CDS.1951.

Subsystem: Heme synthesis